Organism: Shigella boydii CDC 3083-94. Proteins placed by automatic annotation (unreviewed entries).

Other members. Genes: glgB (SbBS512_E3892, B2U4G0)

Pathway: glycogen biosynthesis (glycan biosynthesis) in Shigella boydii CDC 3083-94.
